A KEGG organism pathway
Organism: Microlunatus phosphovorus (Prokaryotes > Bacteria > Actinomycetota > Microlunatus)
Derived from the reference map by orthology, which does not show that the pathway is active here.

Reactions:
* L-Glutamate => L-Glutamyl 5-phosphate. ATP + L-Glutamate <=> ADP + L-Glutamyl 5-phosphate (R00239, EC 2.7.2.11). Catalysed by glutamate 5-kinase: proB (MLP_36130).
* L-Glutamyl 5-phosphate => L-Glutamate 5-semialdehyde. L-Glutamate 5-semialdehyde + Orthophosphate + NADP+ <=> L-Glutamyl 5-phosphate + NADPH + H+ (R03313, EC 1.2.1.41). Catalysed by glutamate-5-semialdehyde dehydrogenase: proA (MLP_36020).

Name of this pathway: Carbapenem biosynthesis - Microlunatus phosphovorus
KEGG pathway mph00332
Class: Metabolism > Biosynthesis of other secondary metabolites

Carbapenems are broad-spectrum beta-lactam antibiotics, which are often considered as the antibiotics of last resort. A naturally occurring carbapenem, thienamycin, was first discovered in Streptomyces cattleya. This diagram shows how a simple carbapenem, carbapenem-3-carboxylate, is synthesized from malonyl-CoA and pyrroline-5-carboxylate. For structurally complex carbapenems, such as thienamycin, olivanic acid, epi-thienamycin and carbapenems of the OA-6129 group, uncertainty remains about the mechanism and timing for the inversion of the C-5 carbapenam bridgehead, the desaturation of the C-2/C-3 bond and the attachment of the C-2 and C-6 side chains.
